Dolichyl-diphosphooligosaccharide biosynthesis

Organism: Citrus clementina
Source: Plant Reactome R-CCL-1119573; GO: oligosaccharide biosynthetic process (GO:0009312)

Inferred computationally, by protein orthology, from the curated rice pathway; names of forms and residue numbers follow that pathway's proteins.

Parent pathway: Carbohydrate metabolism

Steps, following the curated links (steps without a link are placed after those that make their inputs):

1. mannosyl-(N-acetylglucosaminyl)2-diphosphodolichol+GDP-D-mannose->(mannosyl)2-(N-acetylglucosaminyl)2-diphosphodolichol+GDP
Reaction: mannosyl-(N-acetylglucosaminyl)2-diphosphodolichol + GDP-Man => (mannosyl)2-(N-acetylglucosaminyl)2-diphosphodolichol + GDP
Location: cytosol
Catalyst: Mannosyltransferase II, GDP-Man:Man(1)GlcNAc(2)-PP-Dol alpha-1,3-mannosyltransferase activity (EC 2.4.1.132)
Where:
  GDP-Man = GDP-alpha-D-mannose(2-)
  Mannosyltransferase II = any of LOC18040772, LOC18055358
Next: step 2

2. (mannosyl)2-(N-acetylglucosaminyl)2-diphosphodolichol+GDP-D-mannose->(mannosyl)3-(N-acetylglucosaminyl)2-diphosphodolichol+GDP
Reaction: (mannosyl)2-(N-acetylglucosaminyl)2-diphosphodolichol + GDP-Man => (mannosyl)3-(N-acetylglucosaminyl)2-diphosphodolichol + GDP
Location: cytosol
Catalyst: Mannosyltransferase II

3. (mannosyl)6-(N-acetylglucosaminyl)2-diphosphodolichol+dolichyl beta-D-mannosyl phosphate->(mannosyl)7-(N-acetylglucosaminyl)2-diphosphodolichol+dolichyl-phosphate
Reaction: (mannosyl)6-(N-acetylglucosaminyl)2-diphosphodolichol + dolichyl beta-D-mannosyl phosphate => (mannosyl)7-(N-acetylglucosaminyl)2-diphosphodolichol + dolichyl-phosphate
Location: cytosol
Catalyst: Mannosyltransferase II

4. (mannosyl)8-(N-acetylglucosaminyl)2-diphosphodolichol+dolichyl beta-D-mannosyl phosphate->(mannosyl)9-(N-acetylglucosaminyl)2-diphosphodolichol+dolichyl-phosphate
Reaction: (mannosyl)8-(N-acetylglucosaminyl)2-diphosphodolichol + dolichyl beta-D-mannosyl phosphate => (mannosyl)9-(N-acetylglucosaminyl)2-diphosphodolichol + dolichyl-phosphate
Location: cytosol
Catalyst: Mannosyltransferase II

5. UDP-N-acetylglucosamine--dolichyl-phosphate N-acetylglucosaminephosphotransferase
Reaction: dolichyl-phosphate + UDP-GlcNAc => N-acetylglucosaminyl-diphosphodolichol + UMP
Location: cytosol
Catalyst: LOC18031449, UDP-N-acetylglucosamine-dolichyl-phosphate N-acetylglucosaminephosphotransferase activity (EC 2.7.8.15)
Where:
  UDP-GlcNAc = UDP-N-acetyl-alpha-D-glucosamine(2-)
  UMP = uridine 5'-monophosphate(2-)

Genes (3): LOC18031449, LOC18040772, LOC18055358